Nucleotide excision repair - Halalkaliarchaeum desulfuricum
KEGG pathway hdf03420
Organism: Halalkaliarchaeum desulfuricum (Prokaryotes > Archaea > Methanobacteriota > Halalkaliarchaeum)
Genes are placed on KEGG's reference pathway by orthology. The organism may not use every step.
Class: Genetic Information Processing > Replication and repair

## Genes
  ligA (AArcSl_3059): DNA ligase (NAD+) [K01972; EC 6.5.1.2]
  uvrB (AArcSl_3272): excinuclease ABC subunit B [K03702]
  uvrC (AArcSl_1827): excinuclease ABC subunit C [K03703]
  pcnA (AArcSl_3277): proliferating cell nuclear antigen [K04802]
  AArcSl_2853: DNA repair helicase [K10843; EC 5.6.2.4]
